Fructose and mannose metabolism - Solanum stenotomum
KEGG pathway sstn00051
Organism: Solanum stenotomum (Eukaryotes > Plants > Eudicots > Nightshade family)
Projected from a reference pathway through KEGG orthologs, so not all of it need apply to this organism.
Class: Metabolism > Carbohydrate metabolism

[GDP-Man biosynthesis, Man => GDP-Man (module M01015, complete in this genome)]
1. D-Mannose => D-Mannose 6-phosphate. ATP + D-Mannose <=> ADP + D-Mannose 6-phosphate (R01326, EC 2.7.1.1). Catalysed by hexokinase: 125845168, 125846356, 125855434, 125859336, 125861759, 125874793.
2. D-Mannose 6-phosphate <=> D-Mannose 1-phosphate (R01818, EC 5.4.2.8). Catalysed by phosphomannomutase: 125842172, 125867324, 125867973, 125869300.
3. D-Mannose 1-phosphate => GDP-mannose. GTP + D-Mannose 1-phosphate <=> Diphosphate + GDP-mannose (R00885, EC 2.7.7.13). Catalysed by mannose-1-phosphate guanylyltransferase: 125850520, 125859388, 125859460, 125872701.

[GDP-L-Fuc biosynthesis, GDP-Man => GDP-L-Fuc (module M01016, complete in this genome)]
1. GDP-mannose => GDP-4-dehydro-6-deoxy-D-mannose. GDP-mannose <=> GDP-4-dehydro-6-deoxy-D-mannose + H2O (R00888, EC 4.2.1.47). Catalysed by GDPmannose 4,6-dehydratase: 125848810, 125857605.
2. GDP-4-dehydro-6-deoxy-D-mannose => GDP-L-fucose. GDP-L-fucose + NADP+ <=> GDP-4-dehydro-6-deoxy-D-mannose + NADPH + H+ (R05692, EC 1.1.1.271). Catalysed by GDP-L-fucose synthase: 125876997.

[Further reactions]
D-Fructose 6-phosphate <=> D-Mannose 6-phosphate. D-Mannose 6-phosphate <=> D-Fructose 6-phosphate (R00772, EC 5.3.1.8). Catalysed by mannose-6-phosphate isomerase: 125846851, 125852963, 125872102.
D-Fructose => D-Fructose 6-phosphate. ATP + D-Fructose <=> ADP + D-Fructose 6-phosphate (R00760, EC 2.7.1.1, 2.7.1.4). Catalysed by hexokinase: 125845168, 125846356, 125855434, 125859336, 125861759, 125874793; fructokinase: 125844772, 125847788, 125861014, 125864453, 125874100.
D-Fructose 6-phosphate => D-Fructose 1,6-bisphosphate. ATP + D-Fructose 6-phosphate <=> ADP + D-Fructose 1,6-bisphosphate (R00756, EC 2.7.1.11). Catalysed by 6-phosphofructokinase 1: 125841708, 125845035, 125850084, 125850971, 125854843, 125854898, 125856581, 125856900, 125857598, 125861907, 125876988.
D-Fructose 1,6-bisphosphate => D-Fructose 6-phosphate. D-Fructose 1,6-bisphosphate + H2O <=> D-Fructose 6-phosphate + Orthophosphate (R00762, EC 3.1.3.11). Catalysed by fructose-1,6-bisphosphatase I: 125842756, 125853156, 125862474, 125864345, 125864346, 125871948.
D-Fructose 6-phosphate <=> D-Fructose 1,6-bisphosphate. Diphosphate + D-Fructose 6-phosphate <=> Orthophosphate + D-Fructose 1,6-bisphosphate (R00764, EC 2.7.1.90). Catalysed by diphosphate-dependent phosphofructokinase: 125846422, 125855194, 125862074, 125877157.
D-Fructose 1,6-bisphosphate <=> D-Glyceraldehyde 3-phosphate. D-Fructose 1,6-bisphosphate <=> Glycerone phosphate + D-Glyceraldehyde 3-phosphate (R01068, EC 4.1.2.13). Catalysed by fructose-bisphosphate aldolase, class I: 125846886, 125848441, 125853703, 125865674, 125867499, 125870261, 125875508.
D-Glyceraldehyde 3-phosphate <=> Glycerone phosphate (R01015, EC 5.3.1.1). Catalysed by triosephosphate isomerase (TIM): 125852208, 125854646, 125864354, 125875242.
beta-D-Fructose 2,6-bisphosphate => D-Fructose 6-phosphate. beta-D-Fructose 2,6-bisphosphate + H2O <=> D-Fructose 6-phosphate + Orthophosphate (R00763, EC 3.1.3.46). Catalysed by 6-phosphofructo-2-kinase / fructose-2,6-biphosphatase 3: 125872479.
D-Fructose 1-phosphate <=> Glycerone phosphate + D-Glyceraldehyde (R02568, EC 4.1.2.13). Catalysed by fructose-bisphosphate aldolase, class I: 125846886, 125848441, 125853703, 125865674, 125867499, 125870261, 125875508.
beta-D-Fructose 2,6-bisphosphate => beta-D-Fructose 6-phosphate. beta-D-Fructose 2,6-bisphosphate + H2O <=> beta-D-Fructose 6-phosphate + Orthophosphate (R02731, EC 3.1.3.46). Catalysed by 6-phosphofructo-2-kinase / fructose-2,6-biphosphatase 3: 125872479.
1,4-beta-D-Mannan => D-Mannose. 1,4-beta-D-Mannan + (n-1) H2O <=> n D-Mannose (R01332, EC 3.2.1.78). Catalysed by mannan endo-1,4-beta-mannosidase: 125845394, 125847974, 125849281, 125849291, 125850325, 125855050, 125864271, 125866381, 125868114, 125873467, 125873468, 125873469, 125873470, 125873471, 125875006, 125878014.
ADP-mannose => D-Mannose 1-phosphate. ADP-mannose + H2O <=> AMP + D-Mannose 1-phosphate (R02677, EC 3.6.1.21). Catalysed by ADP-sugar diphosphatase: 125878223.
D-Sorbitol <=> D-Fructose. D-Sorbitol + NAD+ <=> D-Fructose + NADH + H+ (R00875, EC 1.1.1.14). Catalysed by L-iditol 2-dehydrogenase: 125872848, 125874756.
alpha-D-Glucose <=> D-Fructose (R00878, EC 5.3.1.5). Catalysed by xylose isomerase: 125877818.

[Compounds on the reference map, across all species]
D-Fructose 6-phosphate; D-Fructose; GDP-mannose; Glycerone phosphate; D-Glyceraldehyde 3-phosphate; D-Mannose; (S)-Lactate; L-Sorbose; alpha-D-Glucose; D-Mannose 6-phosphate; GDP-L-fucose; D-Fructose 1,6-bisphosphate; Mannitol; (S)-Lactaldehyde; Mannan; L-Rhamnose; D-Glyceraldehyde; D-Mannose 1-phosphate; D-Mannitol 1-phosphate; beta-D-Fructose 2,6-bisphosphate; D-Sorbitol; L-Rhamnulose; GDP-D-mannuronate; L-Fucose; D-Fructose 1-phosphate; Sorbitol 6-phosphate; L-Fuculose 1-phosphate; L-Rhamnulose 1-phosphate; GDP-4-dehydro-6-deoxy-D-mannose; Fructan; D-Allose; L-Fuconate; L-Fuculose; (Alginate)n; L-Rhamnonate; L-Rhamnofuranose; 1,4-beta-D-Mannan; Sorbose 1-phosphate; D-Allose 6-phosphate; GDP-6-deoxy-D-talose; L-Fucose 1-phosphate; L-Rhamnono-1,4-lactone; GDP-6-deoxy-D-mannose; beta-D-Fructose 2-phosphate; 2-Dehydro-3-deoxy-L-fuconate; 2-Dehydro-3-deoxy-L-rhamnonate; (beta-D-Mannuronate)n; Oligouronide with 4-deoxy-alpha-L-erythro-hex-4-enopyranuronosyl group; ADP-mannose; 2-(alpha-D-Mannosyl)-3-phosphoglycerate; 2-O-(alpha-D-Mannosyl)-D-glycerate; L-Fucono-1,5-lactone; D-Allulose 6-phosphate; 2,4-Diketo-3-deoxy-L-fuconate; alpha-L-Fucopyranose; beta-L-Fucopyranose

[Modules complete in this genome]
Ascorbate biosynthesis, plants, fructose-6P => ascorbate (M00114)
GDP-L-Fuc biosynthesis, GDP-Man => GDP-L-Fuc (M01016)
GDP-Man biosynthesis, Man => GDP-Man (M01015)
GDP-Man biosynthesis, Fru-6P => GDP-Man (M01000)

[Related pathways]
Glycolysis / Gluconeogenesis; Galactose metabolism; Ascorbate and aldarate metabolism; N-Glycan biosynthesis; Amino sugar and nucleotide sugar metabolism; Pyruvate metabolism
